UDP-alpha-D-glucuronate biosynthesis in Elsinoe batatas

Class: Nucleotide-sugar biosynthesis. Proteins placed by automatic annotation (unreviewed entries).

Sub-pathway: UDP-alpha-D-glucuronate from UDP-alpha-D-glucose
Step 1 of 1: UDP-glucose 6-dehydrogenase (EC 1.1.1.22). Genes: KVT40_007141 (A0A8K0L0U1)
  UDP-alpha-D-glucose + 2 NAD(+) + H2O = UDP-alpha-D-glucuronate + 2 NADH + 3 H(+) [RHEA:23596]
